DNA replication in Oxalicibacterium faecigallinarum

Class: Genetic information processing. Proteins placed by automatic annotation (unreviewed entries).

Member: ribonucleoside-diphosphate reductase (EC 1.17.4.1). Genes: nrdB (GCM10008066_22920, A0A8J3AR01), nrdA (GCM10008066_22910, A0A8J3AZ54)
  a 2'-deoxyribonucleoside 5'-diphosphate + [thioredoxin]-disulfide + H2O = a ribonucleoside 5'-diphosphate + [thioredoxin]-dithiol [RHEA:23252]
